Organism: Aquilegia oxysepala
Source: MapMan bin assignment (PLAZA 5.0)

Genes assigned to this bin (1):
- Aqoxy1G01423

MapMan bin: Cell wall organisation > pectin > rhamnogalacturonan I > biosynthesis > 1,5-alpha-arabinosyltransferase
Identifier: 21.3.2.1.2
Parent bin: Cell wall organisation > pectin > rhamnogalacturonan I > biosynthesis
